Organism: Homo sapiens

Components:
- NOS1 (Nitric oxide synthase 1, UniProt P29475)
- NOS2 (Nitric oxide synthase, inducible, UniProt P35228)
- CEP112 (Centrosomal protein of 112 kDa, UniProt Q8N8E3)

hu.MAP: huMAP3_00617.1
Evidence: machine learning method evidence used in automatic assertion (ECO:0008004)

Complex: Predicted complex CEP112-NOS1-NOS2
Complex Portal accession: CPX-14257